Vesicle trafficking > exocytic trafficking > secretory vesicle trafficking > ECHIDNA-YIP trafficking complex
Brassica rapa, MapMan bin assignment (PLAZA 5.0)

Identifier: 22.5.3.2
Parent bin: Vesicle trafficking > exocytic trafficking > secretory vesicle trafficking
Child terms with annotated genes: Vesicle trafficking > exocytic trafficking > secretory vesicle trafficking > ECHIDNA-YIP trafficking complex > component ECHIDNA (3); Vesicle trafficking > exocytic trafficking > secretory vesicle trafficking > ECHIDNA-YIP trafficking complex > component YIP4 (2); Vesicle trafficking > exocytic trafficking > secretory vesicle trafficking > ECHIDNA-YIP trafficking complex > component YIP5 (2)

Vesicle trafficking > exocytic trafficking > secretory vesicle trafficking > ECHIDNA-YIP trafficking complex > component ECHIDNA (3):
- BraA08t35375Z
- BraA08t35379Z
- BraA06t23816Z

Vesicle trafficking > exocytic trafficking > secretory vesicle trafficking > ECHIDNA-YIP trafficking complex > component YIP4 (2):
BraA01t00734Z, BraA08t33893Z

Vesicle trafficking > exocytic trafficking > secretory vesicle trafficking > ECHIDNA-YIP trafficking complex > component YIP5 (2):
BraA03t12582Z, BraSC132t45514Z
